Polyamine metabolism > spermidine biosynthesis > thermospermine synthase
Lotus japonicus, MapMan bin assignment (PLAZA 5.0)

Identifier: 8.2.4
Parent bin: Polyamine metabolism > spermidine biosynthesis

Genes assigned to this bin (3):
- Lj5g0025896
- Lj1g0010256
- Lj5g0016747
